A KEGG organism pathway
Organism: Sorex araneus (European shrew) (Eukaryotes > Animals > Mammals > Eulipotyphla)
The steps and any description are KEGG's general ones. This genome's genes are matched to them by orthology.

Interactions and regulation (reference wiring, genes placed by orthology):
4-Aminobutanoate activates GABRA5 group (GABRA5, GABRA3, GABRA1, GABRA6, GABRA4, GABRA2, GABRB3, GABRB1, GABRB2, GABRG3, GABRG2, GABRG1, GABRD, GABRE, GABRQ, GABRP, GABRR1, GABRR2) and GABBR1/GABBR2.
GABBR1/GABBR2 activates GNAI2 group (GNAI2, GNAI3, GNAI1, GNAO1, GNB1, GNB2, GNB3, GNB4, GNB5, GNG2, GNG3, GNG11, GNG13, GNGT1, 101545200 [GNAI], 101555708 [GNAO]).
GNAI2 group activates KCNJ6.
Morphine sulfate (USP)/Morphine hydrochloride hydrate (JP19)/Morphine (BAN) activates OPRM1.
OPRM1 activates GNAI2 group.
GNAI2 group activates KCNJ3 group (KCNJ3, KCNJ6, KCNJ9, KCNJ5).
GNAI2 group inhibits ADCY1 group (ADCY1, ADCY2, ADCY3, ADCY4, ADCY5, ADCY6, ADCY7, ADCY8, ADCY9) and CACNA1A/CACNA1B.
ADCY1 group activates 3',5'-Cyclic AMP.
3',5'-Cyclic AMP activates PRKACB group (PRKACB, PRKACA, 101546696 [PKA], 101554719 [PKA]).
GRK2 group (GRK2, GRK3, GRK6, GRK5, GRK4) activates OPRM1 by phosphorylation.
OPRM1 activates 101539470 [GNAS].
GNAI2 group activates ADCY1 group.
PRKACB group activates GNAI2 group by phosphorylation.
101539470 [GNAS] activates ADCY1 group.
Dopamine activates DRD1.
DRD1 activates 101539470 [GNAS].
ARRB1/ARRB2 binds OPRM1.
PRKCA/PRKCB/PRKCG activates ADCY1 group.
PRKCA/PRKCB/PRKCG activates GNAI2 group by phosphorylation.
Adenosine activates ADORA1.

Genes:
GRK2 (101548616): beta-adrenergic receptor kinase 1 isoform X2 [K00910; EC 2.7.11.15]
GRK3 (101549489): beta-adrenergic receptor kinase 2 [K00910; EC 2.7.11.15]
PRKCA (101551961): protein kinase C alpha type [K02677; EC 2.7.11.13]
DRD1 (101552377): D(1A) dopamine receptor [K04144]
OPRM1 (101555159): mu-type opioid receptor [K04215]
ADORA1 (101537830): adenosine receptor A1 [K04265]
CACNA1A (101538128): voltage-dependent P/Q-type calcium channel subunit alpha-1A [K04344]
PRKACB (101539926): cAMP-dependent protein kinase catalytic subunit beta isoform X1 [K04345; EC 2.7.11.11]
101546696: protein kinase A [K04345; EC 2.7.11.11]
101554719: protein kinase A [K04345; EC 2.7.11.11]
PRKACA (101555578): cAMP-dependent protein kinase catalytic subunit alpha isoform X1 [K04345; EC 2.7.11.11]
ARRB1 (101538489): beta-arrestin-1 [K04439]
ARRB2 (101548295): beta-arrestin-2 isoform X1 [K04439]
GNAO1 (101546592): guanine nucleotide-binding protein G(o) subunit alpha isoform X3 [K04534]
101555708: guanine nucleotide-binding protein G(o) subunit alpha [K04534]
GNB1 (101542668): guanine nucleotide-binding protein G(I)/G(S)/G(T) subunit beta-1 isoform X1 [K04536]
GNB2 (101556740): guanine nucleotide-binding protein G(I)/G(S)/G(T) subunit beta-2 [K04537]
GNB4 (101556046): guanine nucleotide-binding protein subunit beta-4 [K04538]
GNB5 (101542101): guanine nucleotide-binding protein subunit beta-5 [K04539]
GNG3 (101539394): guanine nucleotide-binding protein G(I)/G(S)/G(O) subunit gamma-3 [K04540]
GNG11 (101558836): guanine nucleotide-binding protein G(I)/G(S)/G(O) subunit gamma-11 [K04546]
GNG13 (101548469): guanine nucleotide-binding protein G(I)/G(S)/G(O) subunit gamma-13 [K04547]
GNGT1 (101558565): guanine nucleotide-binding protein G(T) subunit gamma-T1 [K04548]
GABBR1 (101547812): gamma-aminobutyric acid type B receptor [K04615]
GABBR2 (101557747): gamma-aminobutyric acid type B receptor [K04615]
GNAI2 (101538556): guanine nucleotide-binding protein G(i) subunit alpha-2 [K04630]
GNAI3 (101544375): guanine nucleotide-binding protein G(k) subunit alpha [K04630]
101545200: guanine nucleotide-binding protein G(i) subunit alpha-like [K04630]
GNAI1 (101545636): guanine nucleotide-binding protein G(i) subunit alpha-1 [K04630]
101539470: guanine nucleotide-binding protein G(s) subunit alpha isoform X1 [K04632]
CACNA1B (101553272): voltage-dependent N-type calcium channel subunit alpha-1B [K04849]
KCNJ3 (101553131): G protein-activated inward rectifier potassium channel 1 isoform X1 [K04997]
KCNJ5 (101554058): potassium inwardly-rectifying channel subfamily J member 5 [K04999]
KCNJ6 (101538384): potassium inwardly-rectifying channel subfamily J member 6 [K05000]
KCNJ9 (101541190): potassium inwardly-rectifying channel subfamily J member 9 [K05002]
GABRA5 (101537058): gamma-aminobutyric acid receptor subunit alpha [K05175]
GABRA3 (101544597): gamma-aminobutyric acid receptor subunit alpha [K05175]
GABRA1 (101545495): gamma-aminobutyric acid receptor subunit alpha [K05175]
GABRA6 (101545760): gamma-aminobutyric acid receptor subunit alpha [K05175]
GABRA4 (101551656): gamma-aminobutyric acid receptor subunit alpha [K05175]
GABRA2 (101551919): gamma-aminobutyric acid receptor subunit alpha [K05175]
GABRB3 (101541641): gamma-aminobutyric acid receptor subunit beta [K05181]
GABRB1 (101543818): gamma-aminobutyric acid receptor subunit beta [K05181]
GABRB2 (101546028): gamma-aminobutyric acid receptor subunit beta [K05181]
GABRD (101556877): gamma-aminobutyric acid receptor subunit delta [K05184]
GABRE (101553939): gamma-aminobutyric acid receptor subunit epsilon [K05185]
GABRG3 (101537498): gamma-aminobutyric acid receptor subunit gamma [K05186]
GABRG2 (101545064): gamma-aminobutyric acid receptor subunit gamma [K05186]
GABRG1 (101552181): gamma-aminobutyric acid receptor subunit gamma [K05186]
GABRP (101551310): gamma-aminobutyric acid receptor subunit pi [K05189]
GABRR1 (101543733): gamma-aminobutyric acid receptor subunit rho [K05190]
GABRR2 (101544243): gamma-aminobutyric acid receptor subunit rho [K05190]
GABRQ (101553149): gamma-aminobutyric acid receptor subunit theta [K05192]
GNB3 (101547419): guanine nucleotide-binding protein G(I)/G(S)/G(T) subunit beta-3 [K07825]
GNG2 (101537346): guanine nucleotide-binding protein G(I)/G(S)/G(O) subunit gamma-2 [K07826]
ADCY1 (101557843): adenylate cyclase type 1 [K08041; EC 4.6.1.1]
ADCY2 (101539413): LOW QUALITY PROTEIN: adenylate cyclase type 2 [K08042; EC 4.6.1.1]
ADCY3 (101547055): adenylate cyclase type 3 [K08043; EC 4.6.1.1]
ADCY4 (101539776): adenylate cyclase type 4 [K08044; EC 4.6.1.1]
ADCY5 (101551819): adenylate cyclase type 5 [K08045; EC 4.6.1.1]
ADCY6 (101549131): adenylate cyclase type 6 [K08046; EC 4.6.1.1]
ADCY7 (101543858): adenylate cyclase type 7 [K08047; EC 4.6.1.1]
ADCY8 (101550559): adenylate cyclase type 8 isoform X1 [K08048; EC 4.6.1.1]
ADCY9 (101551730): adenylate cyclase type 9 [K08049; EC 4.6.1.1]
GRK6 (101537836): G protein-coupled receptor kinase 6 [K08291; EC 2.7.11.16]
GRK5 (101553961): G protein-coupled receptor kinase 5 [K08291; EC 2.7.11.16]
GRK4 (101554686): G protein-coupled receptor kinase 4 [K08291; EC 2.7.11.16]
PDE4A (101550879): cAMP-specific phosphodiesterase 4 [K13293; EC 3.1.4.53]
PDE4C (101551329): cAMP-specific phosphodiesterase 4 [K13293; EC 3.1.4.53]
PDE4D (101554926): cAMP-specific phosphodiesterase 4 [K13293; EC 3.1.4.53]
PDE4B (101555377): cAMP-specific phosphodiesterase 4 [K13293; EC 3.1.4.53]
PDE3B (101554408): cGMP-inhibited 3',5'-cyclic phosphodiesterase B isoform X1 [K13296; EC 3.1.4.17]
PDE11A (101547739): dual 3',5'-cyclic-AMP and -GMP phosphodiesterase 11 [K13298; EC 3.1.4.17, 3.1.4.35]
PDE1B (101537252): calcium/calmodulin-dependent 3',5'-cyclic nucleotide phosphodiesterase 1B [K13755; EC 3.1.4.17]
PDE1A (101548180): calcium/calmodulin-dependent 3',5'-cyclic nucleotide phosphodiesterase 1A isoform X1 [K13755; EC 3.1.4.17]
PDE1C (101559221): calcium/calmodulin-dependent 3',5'-cyclic nucleotide phosphodiesterase 1C isoform X1 [K13755; EC 3.1.4.17]
SLC32A1 (101547695): solute carrier family 32 (vesicular inhibitory amino acid transporter) [K15015]
PDE2A (101540587): cGMP-dependent 3',5'-cyclic phosphodiesterase [K18283; EC 3.1.4.17]
PDE7A (101548097): high affinity cAMP-specific 3',5'-cyclic phosphodiesterase 7 [K18436; EC 3.1.4.53]
PDE7B (101549637): high affinity cAMP-specific 3',5'-cyclic phosphodiesterase 7 [K18436; EC 3.1.4.53]
PDE8B (101542148): high affinity cAMP-specific and IBMX-insensitive 3',5'-cyclic phosphodiesterase 8 [K18437; EC 3.1.4.53]
PDE8A (101550364): high affinity cAMP-specific and IBMX-insensitive 3',5'-cyclic phosphodiesterase 8 [K18437; EC 3.1.4.53]
PDE10A (101555692): cAMP and cAMP-inhibited cGMP 3',5'-cyclic phosphodiesterase 10 [K18438; EC 3.1.4.17, 3.1.4.35]
PDE3A (101539074): cGMP-inhibited 3',5'-cyclic phosphodiesterase A [K19021; EC 3.1.4.17]
PRKCB (101547658): protein kinase C beta type isoform X2 [K19662; EC 2.7.11.13]
PRKCG (101539279): protein kinase C gamma type isoform X1 [K19663; EC 2.7.11.13]

This pathway is Morphine addiction - Sorex araneus (European shrew).
KEGG pathway sara05032
Class: Human Diseases > Substance dependence
